Terpenoid backbone biosynthesis in Paraburkholderia fungorum
Subsystem of Paraburkholderia_fungorum_MAG_04_testmultiplegenomes (TheMEMOLab/SalmonMicrobialGenomeAtlas_SMGA), a genome-scale metabolic model of Paraburkholderia fungorum. It holds 10 reactions and 8 genes.
The model file names no subsystems; reactions are grouped by the subsystem or pathway that their identifiers have in BiGG, VMH, KEGG or MetaCyc, so a group may be only a fragment of its pathway.

reaction | equation | compartment | EC | gene rule | PMID
CTP 2 C Methyl D erythritol 4 phosphate cytidylyltransferase | CTP + 2-C-methyl-D-erythritol 4-phosphate → Diphosphate + 4-(cytidine 5'-diphospho)-2-C-methyl-D-erythritol | cytosol | 2.7.7.60 | Paraburkholderia_fungorum_MAG_04__testmultiplegenomes.RAST.CDS.1179 | -
ATP 4 Cytidine 5 diphospho 2 C methyl D erythritol 2 phosphotransferase | ATP + 4-(cytidine 5'-diphospho)-2-C-methyl-D-erythritol → H+ + ADP + 2-phospho-4-(cytidine 5'-diphospho)-2-C-methyl-D-erythritol | cytosol | 2.7.1.148 | Paraburkholderia_fungorum_MAG_04__testmultiplegenomes.RAST.CDS.6314 | -
2 Phospho 4 cytidine 5 diphospho 2 C methyl D erythritol CMP lyase cyclizing | 2-phospho-4-(cytidine 5'-diphospho)-2-C-methyl-D-erythritol ⇌ CMP + 2-C-methyl-D-erythritol 2,4-cyclodiphosphate | cytosol | 4.6.1.12 | Paraburkholderia_fungorum_MAG_04__testmultiplegenomes.RAST.CDS.1178 | -
1 Deoxy D xylulose 5 phosphate isomeroreductase | NADP+ + 2-C-methyl-D-erythritol 4-phosphate ⇌ H+ + NADPH + 1-deoxy-D-xylulose 5-phosphate | cytosol | 1.1.1.267 | Paraburkholderia_fungorum_MAG_04__testmultiplegenomes.RAST.CDS.7539 | -
isopentenyl diphosphate NADP plus oxidoreductase | H+ + NADPH + 1-hydroxy-2-methyl-2-(E)-butenyl 4-diphosphate → H2O + NADP+ + Isopentenyl diphosphate | cytosol | 1.17.1.2 | Paraburkholderia_fungorum_MAG_04__testmultiplegenomes.RAST.CDS.8939 or Paraburkholderia_fungorum_MAG_04__testmultiplegenomes.RAST.CDS.8803 | -
GPPSYN RXN | Isopentenyl diphosphate + Dimethylallyl diphosphate → H+ + Diphosphate + Geranyl diphosphate | cytosol | 2.5.1.1 | unknown gene | -
Geranyl diphosphate isopentenyl diphosphate geranyltrans transferase | Isopentenyl diphosphate + Geranyl diphosphate → H+ + Diphosphate + Farnesyl diphosphate | cytosol | 2.5.1.10 | Paraburkholderia_fungorum_MAG_04__testmultiplegenomes.RAST.CDS.9148 | -
2E 6E farnesyl diphosphate isopentenyl diphosphate farnesyltranstransferase adding 5 isopentenyl units | 5 Isopentenyl diphosphate + Farnesyl diphosphate → 5 H+ + 5 Diphosphate + All-trans-Octaprenyl diphosphate | cytosol | 2.5.1.90 | Paraburkholderia_fungorum_MAG_04__testmultiplegenomes.RAST.CDS.581 | -
2E 6E farnesyl diphosphate isopentenyl diphosphate cistransferase adding 8 isopentenyl units | 7 Isopentenyl diphosphate + Trans,trans,cis-Geranylgeranyl diphosphate → 7 H+ + 7 Diphosphate + Undecaprenyl diphosphate | cytosol | 2.5.1.31 | unknown gene | -
R08210 | H+ + NADH + 1-hydroxy-2-methyl-2-(E)-butenyl 4-diphosphate → H2O + NAD+ + Dimethylallyl diphosphate | cytosol | 1.17.1.2 | Paraburkholderia_fungorum_MAG_04__testmultiplegenomes.RAST.CDS.8803 or Paraburkholderia_fungorum_MAG_04__testmultiplegenomes.RAST.CDS.8939 | -